Asparagine biosynthesis in Humibacter BT305

Genome GCA_003347035.1 (Actinomycetota); 1 of 2 orthologous groups present.

- AsnB, Asparagine synthetase B (glutamine-hydrolyzing) (COG0367; EC 6.3.5.4): DVJ78_17380 (AXH36950.1, 596 aa)
  L-aspartate + L-glutamine + ATP + H2O = L-asparagine + L-glutamate + AMP + diphosphate + H(+)
Not found in this genome: AsnA (COG2502)
